Biotin biosynthesis in Loigolactobacillus backii TMW 1.1989

Genome GCF_001663675.1 (Bacilli); 2 of 8 orthologous groups present.

- UbiE, Ubiquinone/menaquinone biosynthesis C-methylase UbiE/MenG (COG2226): AYR53_RS05005 (WP_068281215.1, 246 aa), AYR53_RS05850 (WP_082918521.1, 236 aa), AYR53_RS11875 (WP_068225388.1, 278 aa)
- BirA2, Biotin-protein ligase (COG0340; EC 6.3.4.15): AYR53_RS07615 (WP_068280868.1, 323 aa), AYR53_RS12730 (WP_007124647.1, 334 aa)
  biotin + L-lysyl-[protein] + ATP = N(6)-biotinyl-L-lysyl-[protein] + AMP + diphosphate + H(+)
Not found in this genome: CypX (COG2124), BioW (COG1424), BioF (COG0156), BioA (COG0161), BioD (COG0132), BioB (COG0502)
